Lipoprotein biosynthesis (diacylglyceryl transfer) in Roseiarcus fermentans

Class: Protein modification. Proteins placed by automatic annotation (unreviewed entries).

Member: phosphatidylglycerol--prolipoprotein diacylglyceryl transferase (EC 2.5.1.145). Genes: lgt (DFR50_12246, A0A366F616)
  L-cysteinyl-[prolipoprotein] + a 1,2-diacyl-sn-glycero-3-phospho-(1'-sn-glycerol) = an S-1,2-diacyl-sn-glyceryl-L-cysteinyl-[prolipoprotein] + sn-glycerol 1-phosphate + H(+) [RHEA:56712]
